# Steroid biosynthesis - Ostreococcus tauri
KEGG pathway ota00100
Organism: Ostreococcus tauri (Eukaryotes > Plants > Green algae > Mamiellophyceae)
Genes are placed on KEGG's reference pathway by orthology. The organism may not use every step.
Class: Metabolism > Lipid metabolism

[Reactions]
* (S)-2,3-Epoxysqualene <=> Cycloartenol (R03200, EC 5.4.99.8). Catalysed by cycloartenol synthase: OT_ostta03g00880.
* Cycloartenol => 24-Methylidenecycloartanol. Cycloartenol + S-Adenosyl-L-methionine <=> 24-Methylidenecycloartanol + S-Adenosyl-L-homocysteine (R07481, EC 2.1.1.41). Catalysed by sterol 24-C-methyltransferase: OT_ostta03g03830.
* Cycloeucalenol <=> Obtusifoliol (R03775, EC 5.5.1.9). Catalysed by cycloeucalenol cycloisomerase: OT_ostta04g04690.
* Obtusifoliol => 4alpha-Methyl-5alpha-ergosta-8,14,24(28)-trien-3beta-ol. Obtusifoliol + 3 [Reduced NADPH---hemoprotein reductase] + 3 Oxygen <=> 4alpha-Methyl-5alpha-ergosta-8,14,24(28)-trien-3beta-ol + Formate + 3 [Oxidized NADPH---hemoprotein reductase] + 4 H2O (R05731, EC 1.14.14.154). Catalysed by sterol 14alpha-demethylase: OT_ostta11g01340.
* 24-Methylenelophenol => 24-Ethylidenelophenol. S-Adenosyl-L-methionine + 24-Methylenelophenol <=> S-Adenosyl-L-homocysteine + 24-Ethylidenelophenol (R05776, EC 2.1.1.143). Catalysed by 24-methylenesterol C-methyltransferase: OT_ostta08g02430.
* Delta7-Avenasterol => 5-Dehydroavenasterol. Delta7-Avenasterol + 2 Ferrocytochrome b5 + Oxygen + 2 H+ <=> 5-Dehydroavenasterol + 2 Ferricytochrome b5 + 2 H2O (R07486, EC 1.14.19.20). Catalysed by Delta7-sterol 5-desaturase: OT_ostta05g00930, OT_ostta20g00840.
* Episterol => 5-Dehydroepisterol. Episterol + 2 Ferrocytochrome b5 + Oxygen + 2 H+ <=> 5-Dehydroepisterol + 2 Ferricytochrome b5 + 2 H2O (R07491, EC 1.14.19.20). Catalysed by Delta7-sterol 5-desaturase: OT_ostta05g00930, OT_ostta20g00840.
* trans,trans-Farnesyl diphosphate => Presqualene diphosphate. 2 trans,trans-Farnesyl diphosphate <=> Diphosphate + Presqualene diphosphate (R00702, EC 2.5.1.21). Catalysed by farnesyl-diphosphate farnesyltransferase: OT_ostta04g02080.
* Presqualene diphosphate => Squalene. Presqualene diphosphate + NADPH + H+ <=> Diphosphate + Squalene + NADP+ (R02872, EC 2.5.1.21). Catalysed by farnesyl-diphosphate farnesyltransferase: OT_ostta04g02080.
* Squalene => (S)-2,3-Epoxysqualene. Squalene + Oxygen + [Reduced NADPH---hemoprotein reductase] <=> (S)-2,3-Epoxysqualene + [Oxidized NADPH---hemoprotein reductase] + H2O (R02874, EC 1.14.14.17). Catalysed by squalene monooxygenase: OT_ostta08g03180.
* Lanosterol => 4,4-Dimethyl-5alpha-cholesta-8,14,24-trien-3beta-ol. Lanosterol + 3 [Reduced NADPH---hemoprotein reductase] + 3 Oxygen <=> 4,4-Dimethyl-5alpha-cholesta-8,14,24-trien-3beta-ol + Formate + 3 [Oxidized NADPH---hemoprotein reductase] + 4 H2O (R05640, EC 1.14.14.154). Catalysed by sterol 14alpha-demethylase: OT_ostta11g01340.
* 14-Demethyllanosterol => 4alpha-Methylzymosterol-4-carboxylate. 14-Demethyllanosterol + 6 Ferrocytochrome b5 + 3 Oxygen + 6 H+ <=> 4alpha-Methylzymosterol-4-carboxylate + 6 Ferricytochrome b5 + 4 H2O (R07509, EC 1.14.18.9). Catalysed by methylsterol monooxygenase: OT_ostta05g04410.
* 4alpha-Methylzymosterol => 4alpha-Carboxy-5alpha-cholesta-8,24-dien-3beta-ol. 4alpha-Methylzymosterol + 6 Ferrocytochrome b5 + 3 Oxygen + 6 H+ <=> 4alpha-Carboxy-5alpha-cholesta-8,24-dien-3beta-ol + 6 Ferricytochrome b5 + 4 H2O (R12403, EC 1.14.18.9). Catalysed by methylsterol monooxygenase: OT_ostta05g04410.
* Zymosterol => Fecosterol. S-Adenosyl-L-methionine + Zymosterol <=> S-Adenosyl-L-homocysteine + Fecosterol (R04427, EC 2.1.1.41). Catalysed by sterol 24-C-methyltransferase: OT_ostta03g03830.
* Lathosterol => 7-Dehydrocholesterol. Lathosterol + 2 Ferrocytochrome b5 + Oxygen + 2 H+ <=> 7-Dehydrocholesterol + 2 Ferricytochrome b5 + 2 H2O (R07215, EC 1.14.19.20). Catalysed by Delta7-sterol 5-desaturase: OT_ostta05g00930, OT_ostta20g00840.
* Episterol => 5,7,24(28)-Ergostatrienol. Episterol + 2 Ferrocytochrome b5 + Oxygen + 2 H+ <=> 5,7,24(28)-Ergostatrienol + 2 Ferricytochrome b5 + 2 H2O (R07505). Catalysed by Delta7-sterol 5-desaturase: OT_ostta05g00930, OT_ostta20g00840.
* Lanosterol => 4,4-Dimethyl-5alpha-cholesta-8,14,24-trien-3beta-ol. Lanosterol + 6 Reduced ferredoxin + 6 H+ + 3 Oxygen <=> 4,4-Dimethyl-5alpha-cholesta-8,14,24-trien-3beta-ol + Formate + 6 Oxidized ferredoxin + 4 H2O (R12323, EC 1.14.15.36). Catalysed by sterol 14alpha-demethylase: OT_ostta11g01340.
* Cholesterol ester => Cholesterol. Cholesterol ester + H2O <=> Cholesterol + Fatty acid (R01462, EC 3.1.1.13). Catalysed by TAG lipase / steryl ester hydrolase / phospholipase A2 / LPA acyltransferase: OT_ostta06g03200, OT_ostta17g02080.
